Pathway: Valine, leucine and isoleucine biosynthesis - Chamaea fasciata (wrentit)
KEGG pathway cfai00290
Organism: Chamaea fasciata (wrentit) (Eukaryotes > Animals > Birds > Passeriformes)
The steps and any description are KEGG's general ones. This genome's genes are matched to them by orthology.
Only part of this genome's gene assignments is listed here.
Class: Metabolism > Amino acid metabolism

## Reactions
3-Methyl-2-oxobutanoic acid => L-Valine. L-Valine + 2-Oxoglutarate <=> 3-Methyl-2-oxobutanoic acid + L-Glutamate (R01214, EC 2.6.1.42). Catalysed by branched-chain amino acid aminotransferase: BCAT1 (136289995).
(S)-3-Methyl-2-oxopentanoic acid => L-Isoleucine. L-Isoleucine + 2-Oxoglutarate <=> (S)-3-Methyl-2-oxopentanoic acid + L-Glutamate (R02199, EC 2.6.1.42). Catalysed by branched-chain amino acid aminotransferase: BCAT1.
L-Threonine => 2-Oxobutanoate. L-Threonine <=> 2-Oxobutanoate + Ammonia (R00996, EC 4.3.1.19). Catalysed by threonine dehydratase: 136294079.
L-Leucine <=> 4-Methyl-2-oxopentanoate. L-Leucine + 2-Oxoglutarate <=> 4-Methyl-2-oxopentanoate + L-Glutamate (R01090, EC 2.6.1.42). Catalysed by branched-chain amino acid aminotransferase: BCAT1.
